# Atp5mc2l2
Organism: Rattus norvegicus (translated from human by orthology)
Evidence: text mining, prediction, high-throughput screens or automatic expansion of pathway diagrams; not curated as such by hand
Identifier: A0A8I6AM76

Text-mined or predicted regulation:
1. Transcription factors without a cited paper, each regulates transcription of Atp5mc2l2: A0A8I5ZMQ8 [ENCODE-proximal, PAZAR, DoRothEA confidence D]; Cebpb [ENCODE-proximal]; Esr1, Ets1, Fos, Foxp1, Hnf4a, Zfp263 [PAZAR, DoRothEA confidence D]